One subsystem of AGORA2 Gordonia rubripertincta NBRC 101908, a genome-scale metabolic model of Gordonia rubripertincta NBRC 101908, version 2.01: 21 reactions and 28 genes.
Reactions are grouped by the subsystem they have in other AGORA2 strains.

1. Adenosylhomocysteinase, EC 3.3.1.1
   S-Adenosyl-L-homocysteine + H2O <-> Adenosine + L-homocysteine  (cytoplasm)
   Genes: g.23931.CDS.1019 or g.23931.CDS.3666

2. O-Acetyl-L-homoserine acetate-lyase, EC 2.5.1.49
   O-Acetyl-L-homoserine + Reduced thioredoxin + thiosulfate(2-) <-> Acetate + H+ + L-homocysteine + Sulfite + Oxidized thioredoxin  (cytoplasm)
   Genes: 1077975.4.peg.1190 or 1077975.4.peg.2103

3. cysteine synthase (Thiosulfate), EC 2.5.1.47
   O-Acetyl-L-serine + Reduced thioredoxin + thiosulfate(2-) <-> Acetate + L-cysteine + H+ + Sulfite + Oxidized thioredoxin  (cytoplasm)
   Genes: 1077975.4.peg.232 or 1077975.4.peg.3730 or 1077975.4.peg.910

4. Cysteine Desulfhydrase, EC 4.4.1.1
   L-cysteine + H2O -> Hydrogen sulfide + Ammonium + Pyruvate  (cytoplasm)
   Genes: g.23931.CDS.1009

5. O-acetylhomoserine (thiol)-lyase, EC 2.5.1.49
   O-Acetyl-L-homoserine + Hydrogen sulfide -> Acetate + H+ + L-homocysteine  (cytoplasm)
   Genes: 1077975.4.1190.peg or 1077975.4.2103.peg

6. Cystathionine Beta-Synthase, EC 4.2.1.22
   L-homocysteine + L-serine -> L-cystathionine + H2O  (cytoplasm)
   Genes: 1077975.4.1076_8.peg or 1077975.4.232_7.peg or 1077975.4.3730_5.peg or 1077975.4.910_5.peg

7. Cystathionine G-Lyase, EC 4.4.1.1
   L-cystathionine + H2O -> 2-Oxobutanoate + L-cysteine + Ammonium  (cytoplasm)
   Genes: g.23931.CDS.1009

8. O-Acetyl-L-homoserine succinate-lyase (adding cysteine), EC 2.5.1.48
   O-Acetyl-L-homoserine + L-cysteine -> Acetate + L-cystathionine + H+  (cytoplasm)
   Genes: 1077975.4.1077.peg

9. cystathionine b-lyase, EC 4.4.1.8
   L-cystathionine + H2O -> L-homocysteine + Ammonium + Pyruvate  (cytoplasm)
   Genes: 1077975.4.2021_11.peg

10. Methionine Synthase, EC 2.1.1.13
   5-Methyltetrahydrofolate + L-homocysteine -> H+ + L-methionine + 5,6,7,8-Tetrahydrofolate  (cytoplasm)
   Genes: 1077975.4.3851.peg

11. Methionine Adenosyltransferase, EC 2.5.1.6
   ATP + H2O + L-methionine -> S-Adenosyl-L-methionine + phosphate + Diphosphate  (cytoplasm)
   Genes: g.23931.CDS.3492

12. L-methionine-S-oxide reductase, reversible, EC 1.8.4.13, 1.8.4.14
   L-Methionine Sulfoxide + Reduced thioredoxin <-> H2O + L-methionine + Oxidized thioredoxin  (cytoplasm)
   Genes: g.23931.CDS.4313 or g.23931.CDS.2617

13. O-succinylhomoserine lyase (L-cysteine), EC 2.5.1.48
   L-cysteine + O-Succinyl-L-homoserine -> L-cystathionine + H+ + Succinate  (cytoplasm)
   Genes: 1077975.4.peg.1077

14. cysteine synthase, EC 2.5.1.47
   O-Acetyl-L-serine + Hydrogen sulfide -> Acetate + L-cysteine + H+  (cytoplasm)
   Genes: 1077975.4.1076_8.peg or 1077975.4.232_7.peg or 1077975.4.3730_5.peg or 1077975.4.910_5.peg

15. O-succinylhomoserine lyase (H2S), irreversible, EC 4.2.99.9
   Hydrogen sulfide + O-Succinyl-L-homoserine -> H+ + L-homocysteine + Succinate  (cytoplasm)
   Genes: 1077975.4.peg.1077

16. S-adenosylhomocysteine nucleosidase reversible, EC 3.2.2.9
   S-Adenosyl-L-homocysteine + H2O <-> Adenine + S-Ribosyl-L-homocysteine  (cytoplasm)
   Genes: g.23931.CDS.2212 and g.23931.CDS.2212

17. homoserine O-trans-acetylase, EC 2.3.1.31
   Acetyl-CoA + L-homoserine <-> O-Acetyl-L-homoserine + CoA  (cytoplasm)
   Genes: 1077975.4.1189.peg

18. 3-Mercaptolactate:NAD+ Oxidoreductase, EC 1.1.1.27
   3-Mercaptolactate + NAD+ <-> H+ + 3-mercaptopyruvate + NADH  (cytoplasm)
   Genes: g.23931.CDS.3777 or g.23931.CDS.1201

19. 3-Mercaptopyruvate Sulfurtransferase, EC 2.8.1.2
   hydrogen cyanide + 3-mercaptopyruvate -> H+ + Pyruvate + thiocyanate  (cytoplasm)
   Genes: g.23931.CDS.2891

20. RE3009C
   Phosphoadenosine phosphosulfate + Reduced thioredoxin -> 2 H+ + adenosine 3,5-bismonophosphate(4-) + Sulfite + Oxidized thioredoxin  (cytoplasm)
   Genes: g.23931.CDS.3124 and g.23931.CDS.3124

21. Serine acetyltransferase (EC 2.3.1.30)
   Acetyl-CoA + L-serine -> O-Acetyl-L-serine + CoA  (cytoplasm)
   Genes: 1077975.4.2630_4.peg

Subsystem: Methionine and cysteine metabolism